Adenosylcobalamin biosynthesis in Rhodopseudomonas rhenobacensis

Class: Cofactor biosynthesis. Proteins placed by automatic annotation (unreviewed entries).

Sub-pathway: cob(II)yrinate a,c-diamide from precorrin-2 (aerobic route)
Step 9 of 10: hydrogenobyrinic acid a,c-diamide synthase (glutamine-hydrolyzing) (EC 6.3.5.9). Genes: cobB (HNR60_001334, A0A7W7Z227)
  hydrogenobyrinate + 2 L-glutamine + 2 ATP + 2 H2O = hydrogenobyrinate a,c-diamide + 2 L-glutamate + 2 ADP + 2 phosphate + 2 H(+) [RHEA:12544]

Sub-pathway: adenosylcobalamin from cob(II)yrinate a,c-diamide
Step 2 of 7: corrinoid adenosyltransferase (EC 2.5.1.17). Genes: HNR60_000025 (A0A7W7YZP6), HNR60_002081 (A0A7W8DZ08)
  2 cob(II)alamin + reduced [electron-transfer flavoprotein] + 2 ATP = 2 adenosylcob(III)alamin + 2 triphosphate + oxidized [electron-transfer flavoprotein] + 3 H(+) [RHEA:28671]
  2 cob(II)yrinate a,c diamide + reduced [electron-transfer flavoprotein] + 2 ATP = 2 adenosylcob(III)yrinate a,c-diamide + 2 triphosphate + oxidized [electron-transfer flavoprotein] + 3 H(+) [RHEA:11528]
Step 5 of 7: adenosylcobinamide-phosphate guanylyltransferase (EC 2.7.7.62); adenosylcobinamide kinase (EC 2.7.1.156). Genes: HNR60_002080 (A0A7W7Z3J2)
  adenosylcob(III)inamide phosphate + GTP + H(+) = adenosylcob(III)inamide-GDP + diphosphate [RHEA:22712]
  adenosylcob(III)inamide + ATP = adenosylcob(III)inamide phosphate + ADP + H(+) [RHEA:15769]
  adenosylcob(III)inamide + GTP = adenosylcob(III)inamide phosphate + GDP + H(+) [RHEA:15765]
Step 7 of 7: adenosylcobinamide-GDP ribazoletransferase (EC 2.7.8.26). Genes: cobS (HNR60_001347, A0A7W7Z253)
  alpha-ribazole + adenosylcob(III)inamide-GDP = adenosylcob(III)alamin + GMP + H(+) [RHEA:16049]
  alpha-ribazole 5'-phosphate + adenosylcob(III)inamide-GDP = adenosylcob(III)alamin 5'-phosphate + GMP + H(+) [RHEA:23560]

Not placed at a step:
Member: threonine-phosphate decarboxylase (EC 4.1.1.81). Genes: HNR60_002084 (A0A7W8DYY8)
  O-phospho-L-threonine + H(+) = (R)-1-aminopropan-2-yl phosphate + CO2 [RHEA:11492]
Other members. Genes: HNR60_001339 (A0A7W7Z274), HNR60_001337 (A0A7W7Z297), HNR60_001338 (A0A7W7Z2I1), HNR60_001335 (A0A7W7Z2R0), cobQ (HNR60_004486, A0A7W7Z7Z5), HNR60_001341 (A0A7W8DY59), HNR60_001340 (A0A7W8DY98), cobD (HNR60_002083, A0A7W8DYJ6), cobQ (HNR60_002082, A0A7W8DYV2)
